Organism: Gluconobacter kanchanaburiensis NBRC 103587. Proteins placed by automatic annotation (unreviewed entries).

Member: anhydro-N-acetylmuramic acid kinase (EC 2.7.1.170). Genes: anmK (GKA01_17020, A0A511B7S3)
  1,6-anhydro-N-acetyl-beta-muramate + ATP + H2O = N-acetyl-D-muramate 6-phosphate + ADP + H(+) [RHEA:24952]

Pathway: peptidoglycan recycling (cell wall biogenesis) in Gluconobacter kanchanaburiensis NBRC 103587.
